Formaldehyde assimilation via RuMP pathway in Methylococcus capsulatus str. Bath

Class: One-carbon metabolism. Proteins placed by automatic annotation (unreviewed entries).

Sub-pathway: D-fructose 6-phosphate from D-ribulose 5-phosphate and formaldehyde
Step 1 of 2: 3-hexulose-6-phosphate synthase (EC 4.1.2.43). Genes: MCA3043 (Q602L4), MCA2738 (Q603R2)
  D-ribulose 5-phosphate + formaldehyde = D-arabino-hex-3-ulose 6-phosphate [RHEA:25201]
